L-proline biosynthesis in Christiangramia echinicola

Class: Amino-acid biosynthesis. Proteins placed by automatic annotation (unreviewed entries).

Sub-pathway: L-glutamate 5-semialdehyde from L-glutamate
Step 1 of 2: glutamate 5-kinase (EC 2.7.2.11). Genes: proB (SAMN04488552_2625, A0A1H1QSW4)
  L-glutamate + ATP = L-glutamyl 5-phosphate + ADP [RHEA:14877]
Step 2 of 2: glutamate-5-semialdehyde dehydrogenase (EC 1.2.1.41). Genes: proA (SAMN04488552_2624, A0A1H1QT04)
  L-glutamate 5-semialdehyde + phosphate + NADP(+) = L-glutamyl 5-phosphate + NADPH + H(+) [RHEA:19541]

Sub-pathway: L-proline from L-glutamate 5-semialdehyde
Step 1 of 1: pyrroline-5-carboxylate reductase (EC 1.5.1.2). Genes: proC (SAMN04488552_2626, A0A1H1QSZ5)
  L-proline + NAD(+) = (S)-1-pyrroline-5-carboxylate + NADH + 2 H(+) [RHEA:14105]
  L-proline + NADP(+) = (S)-1-pyrroline-5-carboxylate + NADPH + 2 H(+) [RHEA:14109]
Step 1 of 1: pyrroline-5-carboxylate reductase (EC 1.5.1.2). Genes: proC (SAMN04488552_2502, A0A1H1QGC8)
  L-proline + NADP(+) = (S)-1-pyrroline-5-carboxylate + NADPH + 2 H(+) [RHEA:14109]
  L-proline + NAD(+) = (S)-1-pyrroline-5-carboxylate + NADH + 2 H(+) [RHEA:14105]

Not placed at a step:
Other members. Genes: SAMN04488552_2710 (A0A1H1R0P8)
